Organism: Linum usitatissimum
Source: PlantRegMap
Method: promoter motif matches that lie in conserved elements or pass the FunTFBS conservation filter

Targets with a functional binding site (FunTFBS) (3):
Lus10004551.g, Lus10008254.g, Lus10031731.g

Regulon: Lus10008685.g targets
